Organism: Pseudomonas cavernae. Proteins placed by automatic annotation (unreviewed entries).

Sub-pathway: sulfite from sulfate
Step 1 of 3: sulfate adenylyltransferase (EC 2.7.7.4). Genes: cysD (D3880_17255, A0A385Z7G0), cysD (D3880_18460, A0A385Z895)
  sulfate + ATP + H(+) = adenosine 5'-phosphosulfate + diphosphate [RHEA:18133]
Step 1 of 3: sulfate adenylyltransferase (EC 2.7.7.4); adenylyl-sulfate kinase (EC 2.7.1.25). Genes: cysN (D3880_17260, A0A385Z8K7), cysN (D3880_18455, A0A385Z993)
  sulfate + ATP + H(+) = adenosine 5'-phosphosulfate + diphosphate [RHEA:18133]
  adenosine 5'-phosphosulfate + ATP = 3'-phosphoadenylyl sulfate + ADP + H(+) [RHEA:24152]

Pathway: hydrogen sulfide biosynthesis (sulfur metabolism) in Pseudomonas cavernae.
